Organism: Punica granatum
Source: MapMan bin assignment (PLAZA 5.0)

Plus-end-tracking protein (2):
PGR083G1666, PGR102G2575

Kinesin-12-regulating protein kinase (1):
PGR042G1531

Motor protein (1):
PGR004G1142

Protein (1):
PGR042G0372

Protein (1):
PGR083G2239

Integrity regulator (3):
PGR004G0707 PGR142G0773 PGR102G2325

MapMan bin: Cell cycle organisation > cytokinesis > phragmoplast microtubule organization
Identifier: 13.4.3
Parent bin: Cell cycle organisation > cytokinesis
Child terms with annotated genes: Cell cycle organisation > cytokinesis > phragmoplast microtubule organization > microtubule plus-end-tracking protein (EB1) (2); Cell cycle organisation > cytokinesis > phragmoplast microtubule organization > Kinesin-12-regulating protein kinase (TIO) (1); Cell cycle organisation > cytokinesis > phragmoplast microtubule organization > microtubule-based motor protein (Kinesin-10) (1); Cell cycle organisation > cytokinesis > phragmoplast microtubule organization > microtubule-associated protein (MAP65-3) (1); Cell cycle organisation > cytokinesis > phragmoplast microtubule organization > microtubule-associated protein (MAP65-2) (1); Cell cycle organisation > cytokinesis > phragmoplast microtubule organization > phragmoplast integrity regulator (Kinesin-12) (3)
